Organism: Selaginella moellendorffii
Source: MapMan bin assignment (PLAZA 5.0)

AMP deaminase activities (3):
SMO343G0036, SMO340G0172, SMO141G0063

IMP dehydrogenase (1):
SMO361G0668

Synthetase (2):
SMO116G0368, SMO165G0029

MapMan bin: Nucleotide metabolism > purines > GMP biosynthesis
Identifier: 6.1.2
Parent bin: Nucleotide metabolism > purines
Child terms with annotated genes: Nucleotide metabolism > purines > GMP biosynthesis > AMP deaminase activities (3); Nucleotide metabolism > purines > GMP biosynthesis > IMP dehydrogenase (IMPDH) (1); Nucleotide metabolism > purines > GMP biosynthesis > GMP synthetase (GMPS) (2)
